Target: GADD45GIP1
Organism: Homo sapiens
Evidence: text mining, prediction, high-throughput screens or automatic expansion of pathway diagrams; not curated as such by hand
Identifier: Q8TAE8
Protein name: Large ribosomal subunit protein mL64

Text-mined or predicted regulation:
AR (Androgen receptor) induces transcription of GADD45GIP1 [ExTRI; PMID 17885209, 24103312]
ELF3 (ETS-related transcription factor Elf-3) induces transcription of GADD45GIP1 [ExTRI; PMID 19801644]
HIF1A (Hypoxia-inducible factor 1-alpha) regulates transcription of GADD45GIP1 [HTRIdb, PAZAR, DoRothEA confidence D; PMID 19828020]
NFE2L2 (Nuclear factor erythroid 2-related factor 2) induces transcription of GADD45GIP1 [ExTRI; PMID 20427290]
NR4A1 (Nuclear receptor subfamily 4immunitygroup A member 1) induces transcription of GADD45GIP1 [ExTRI; PMID 15459248]
Transcription factors without a cited paper, each regulates transcription of GADD45GIP1: CTCF, EGR1, ETS1, TFAP2C [PAZAR, DoRothEA confidence D]